# Carbohydrate metabolism > sorbitol metabolism > aldose 6-phosphate reductase

Organism: Avicennia marina
Source: MapMan bin assignment (PLAZA 5.0)

Genes assigned to this bin (1):
- MSTRG.20019

Identifier: 3.5.1
Parent bin: Carbohydrate metabolism > sorbitol metabolism
